A KEGG organism pathway
Organism: Mirounga leonina (Southern elephant seal) (Eukaryotes > Animals > Mammals > Carnivora)
Projected from a reference pathway through KEGG orthologs, so not all of it need apply to this organism.

[Interactions and regulation (reference wiring, genes placed by orthology)]
  Key: -> activation, -| inhibition, => induced expression, =| repressed expression, --- binding, -+- dissociation, ..> indirect effect, -/- lost interaction, ... state change.
  DNASE2/DNASE2B -| DNA (indirect effect)
  DNA -> CGAS; ZBP1; AIM2; DDX41/118024116 [DDX41]; 118013952 [IFI16]
  DNA -> RIGI (indirect effect)
  DDX41/118024116 [DDX41] -> STING1
  CGAS => Cyclic GMP-AMP
  Cyclic GMP-AMP -> STING1 (binding/association)
  RIGI -> MAVS
  MAVS -> NFKB1/RELA (indirect effect)
  MAVS --- STING1
  NFKB1/RELA => IL6
  118013952 [IFI16] -> STING1
  ZBP1 -> TBK1; IKBKE
  ZBP1 --- IRF3; IRF7; RIPK1; RIPK3
  IKBKE --- IRF7; IRF3
  IRF3 => 117998991 [IFNA] group (117998991 [IFNA], 117998992 [IFNA], 117998993 [IFNA], 117999009 [IFNA]); IFNB1
  IRF7 => 117998991 [IFNA] group; IFNB1
  TBK1 --- IRF3; IRF7
  RIPK1 -> IKBKG/CHUK/IKBKB (phosphorylation)
  IKBKG/CHUK/IKBKB phosphorylates NFKBIB/118002835 [NFKBIA]/118002880 [NFKBIA]
  NFKBIB/118002835 [NFKBIA]/118002880 [NFKBIA] -+- NFKB1/RELA
  NFKB1/RELA => 118025022 [CCL4]; CCL5; CXCL10
  ZBP1 -> the complex of RIPK3 + RIPK1 + FADD + 117999561 [PYCARD] + CASP8
  AIM2 -> the complex of RIPK3 + RIPK1 + FADD + 117999561 [PYCARD] + CASP8
  TREX1 -| DNA (indirect effect)
  SAMHD1 -| DNA (indirect effect)
  ADAR -| DNA (indirect effect)
  the complex of ZDHHC1/118006279 [ZDHHC1_11] + STING1 -> TBK1; IKBKE
  NLRP3 -> the complex of RIPK3 + RIPK1 + FADD + 117999561 [PYCARD] + CASP8
  MEFV -> the complex of RIPK3 + RIPK1 + FADD + 117999561 [PYCARD] + CASP8
  CASP8 -> CASP3/CASP7
  CASP3/CASP7 -> GSDME

[Genes]
  IRF3 (117998287): interferon regulatory factor 3 isoform X1 [K05411]
  POLR3H (117998630): DNA-directed RNA polymerase III subunit RPC8 isoform X1 [K03022]
  POLR2F (117998694): DNA-directed RNA polymerases I, II, and III subunit RPABC2 [K03014]
  POLR3B (117998778): DNA-directed RNA polymerase III subunit RPC2 isoform X1 [K03021; EC 2.7.7.6]
  117998991: interferon alpha [K05414]
  117998992: interferon alpha [K05414]
  117998993: interferon alpha [K05414]
  IFNB1 (117998994): interferon beta [K05415]
  117999009: interferon alpha [K05414]
  IL33 (117999084): interleukin-33 isoform X1 [K12967]
  POLR3E (117999148): DNA-directed RNA polymerase III subunit RPC5 isoform X1 [K14721]
  117999561: apoptosis-associated speck-like protein containing a CARD [K12799]
  POLR3C (118000256): DNA-directed RNA polymerase III subunit RPC3 isoform X1 [K03023]
  POLR3GL (118000267): DNA-directed RNA polymerase III subunit RPC7-like isoform X1 [K03024]
  CGAS (118000892): cyclic GMP-AMP synthase isoform X1 [K17834; EC 2.7.7.86]
  POLR1C (118001182): DNA-directed RNA polymerases I and III subunit RPAC1 [K03027]
  118002835: NF-kappa-B inhibitor alpha [K04734]
  118002880: NF-kappa-B inhibitor alpha [K04734]
  RIPK3 (118003694): receptor-interacting serine/threonine-protein kinase 3 [K08847; EC 2.7.11.1]
  POLR2E (118005252): DNA-directed RNA polymerases I, II, and III subunit RPABC1 [K03013]
  DNASE2 (118005335): LOW QUALITY PROTEIN: deoxyribonuclease-2-alpha [K01158; EC 3.1.22.1]
  TREX1 (118005845): three-prime repair exonuclease 1 [K10790; EC 3.1.11.2]
  118006279: probable palmitoyltransferase ZDHHC11 isoform X1 [K20027; EC 2.3.1.225]
  118006685: ras GTPase-activating protein-binding protein 1 [K17265; EC 5.6.2.5, 5.6.2.3]
  118006814: ras GTPase-activating protein-binding protein 1 [K17265; EC 5.6.2.5, 5.6.2.3]
  POLR2H (118006902): DNA-directed RNA polymerases I, II, and III subunit RPABC3 isoform X1 [K03016]
  IL1B (118007867): interleukin-1 beta [K04519]
  PCBP1 (118008007): poly(rC)-binding protein 1 [K12889]
  TBK1 (118008624): serine/threonine-protein kinase TBK1 isoform X1 [K05410; EC 2.7.11.10]
  118009559: DNA-directed RNA polymerases I and III subunit RPAC2 [K03020]
  IKBKB (118009921): inhibitor of nuclear factor kappa-B kinase subunit beta isoform X1 [K07209; EC 2.7.11.10]
  CASP3 (118010074): caspase-3 isoform X1 [K02187; EC 3.4.22.56]
  CXCL10 (118010435): C-X-C motif chemokine 10 [K12671]
  POLR3F (118011200): DNA-directed RNA polymerase III subunit RPC6 isoform X1 [K03025]
  MAVS (118011281): mitochondrial antiviral-signaling protein isoform X1 [K12648]
  ZCCHC3 (118011359): zinc finger CCHC domain-containing protein 3 [K27162]
  SAMHD1 (118011453): deoxynucleoside triphosphate triphosphohydrolase SAMHD1 isoform X1 [K22544; EC 3.1.5.-]
  CASP8 (118012152): caspase-8 isoform X1 [K04398; EC 3.4.22.61]
  IL18 (118013235): interleukin-18 isoform X1 [K05482]
  AIM2 (118013777): LOW QUALITY PROTEIN: interferon-inducible protein AIM2 [K12966]
  ADAR (118013854): double-stranded RNA-specific adenosine deaminase isoform X1 [K12968; EC 3.5.4.37]
  118013952: gamma-interferon-inducible protein 16 [K20914]
  IKBKE (118014127): inhibitor of nuclear factor kappa-B kinase subunit epsilon isoform X1 [K07211; EC 2.7.11.10]
  118014325: DNA-directed RNA polymerases I, II, and III subunit RPABC4 [K03009]
  IKBKG (118014480): NF-kappa-B essential modulator isoform X1 [K07210]
  POLR2K (118015069): DNA-directed RNA polymerases I, II, and III subunit RPABC4 [K03009]
  GSDMD (118015271): gasdermin-D isoform X1 [K20917]
  RELA (118016059): transcription factor p65 [K04735]
  FADD (118016168): FAS-associated death domain protein [K02373]
  POLR2L (118016210): DNA-directed RNA polymerases I, II, and III subunit RPABC5 [K03007]
  IRF7 (118016222): interferon regulatory factor 7 [K09447]
  STING1 (118016696): stimulator of interferon genes protein [K12654]
  POLR3G (118016987): DNA-directed RNA polymerase III subunit RPC7 isoform X1 [K03024]
  DDX41 (118017394): probable ATP-dependent RNA helicase DDX41 isoform X1 [K13116; EC 5.6.2.7]
  RIGI (118018039): antiviral innate immune response receptor RIG-I isoform X1 [K12646; EC 5.6.2.6]
  DNASE2B (118020190): deoxyribonuclease-2-beta [K01158; EC 3.1.22.1]
  IL6 (118020856): interleukin-6 [K05405]
  GSDME (118020876): gasdermin-E isoform X1 [K22146]
  POLR3K (118021641): DNA-directed RNA polymerase III subunit RPC10 [K03019]
  MEFV (118021749): pyrin isoform X1 [K12803]
  POLR3D (118022077): DNA-directed RNA polymerase III subunit RPC4 isoform X1 [K03026]
  POLR3A (118022133): DNA-directed RNA polymerase III subunit RPC1 isoform X1 [K03018; EC 2.7.7.6]
  118022156: LOW QUALITY PROTEIN: ras GTPase-activating protein-binding protein 1-like [K17265; EC 5.6.2.5, 5.6.2.3]
  118022500: DNA-directed RNA polymerases I, II, and III subunit RPABC4 [K03009]
  NFKBIB (118022683): NF-kappa-B inhibitor beta [K02581]
  ZDHHC1 (118023675): palmitoyltransferase ZDHHC1 isoform X1 [K20027; EC 2.3.1.225]
  ZBP1 (118024000): Z-DNA-binding protein 1 isoform X1 [K12965]
  118024116: ATP-dependent RNA helicase DDX41 [K13116; EC 5.6.2.7]
  CHUK (118024839): inhibitor of nuclear factor kappa-B kinase subunit alpha isoform X1 [K04467; EC 2.7.11.10]
  CCL5 (118025020): C-C motif chemokine 5 [K12499]
  118025022: C-C motif chemokine 4 [K12964]
  CASP7 (118026509): caspase-7 isoform X1 [K04397; EC 3.4.22.60]
  NLRP3 (118026897): NACHT, LRR and PYD domains-containing protein 3 isoform X1 [K12800]
  118027024: DNA-directed RNA polymerases I, II, and III subunit RPABC4 [K03009]
  NFKB1 (118027047): nuclear factor NF-kappa-B p105 subunit isoform X1 [K02580]
  RIPK1 (118027395): receptor-interacting serine/threonine-protein kinase 1 isoform X1 [K02861; EC 2.7.11.1]

[Compounds on the reference map, across all species]
DNA; Cyclic GMP-AMP

Name of this pathway: Cytosolic DNA-sensing pathway - Mirounga leonina (Southern elephant seal)
KEGG pathway mlx04623
Class: Organismal Systems > Immune system

Specific families of pattern recognition receptors are responsible for detecting foreign DNA from invading microbes or host cells and generating innate immune responses. DAI is the first identified sensor of cytosolic DNA which activates the IRF and NF-{kappa}B transcription factors, leading to production of type I interferon and other cytokines. The second type of cytoplasmic DNA sensor is AIM2. Upon sensing DNA, AIM2 triggers the assembly of the inflammasome, culminating in interleukin maturation. In addition to these receptors, there is a mechanism to sense foreign DNA, with the host RNA polymerase III converting the DNA into RNA for recognition by the RNA sensor RIG-I. These pathways provide various means to alert the cell.

[Related pathways]
  NF-kappa B signaling pathway; Ubiquitin mediated proteolysis; Apoptosis; Necroptosis; NOD-like receptor signaling pathway; RIG-I-like receptor signaling pathway
